Organism: Chlamydomonas reinhardtii
Source: MapMan bin assignment (PLAZA 5.0)

Genes assigned to this bin (1):
- CHLRE_07g314950v5 (uncharacterized protein)

MapMan bin: RNA biosynthesis > RNA polymerase III-dependent transcription > TFIIIe transcription factor complex > component RPC34
Identifier: 15.4.5.2
Parent bin: RNA biosynthesis > RNA polymerase III-dependent transcription > TFIIIe transcription factor complex
